Organism: Amborella trichopoda
Source: MapMan bin assignment (PLAZA 5.0)

Transcriptional co-activator (1):
ATR0753G089

Factor (2):
ATR0594G193, ATR0661G101

Complex (4):
ATR0559G174, ATR0598G219, ATR0618G091, ATR0789G042

MapMan bin: Multi-process regulation > circadian clock system > evening element regulation
Identifier: 27.1.6
Parent bin: Multi-process regulation > circadian clock system
Child terms with annotated genes: Multi-process regulation > circadian clock system > evening element regulation > transcriptional co-activator (LNK) (1); Multi-process regulation > circadian clock system > evening element regulation > clock factor (REVEILLE) (2); Multi-process regulation > circadian clock system > evening element regulation > Evening Complex (EC) (4)
